Pyridoxal 5'-phosphate biosynthesis in Reticulibacter mediterranei

Class: Cofactor biosynthesis. Proteins placed by automatic annotation (unreviewed entries).

Member: pyridoxal 5'-phosphate synthase (glutamine hydrolyzing) (EC 4.3.3.6). Genes: pdxS (KSF_036060, A0A8J3IH62)
  aldehydo-D-ribose 5-phosphate + D-glyceraldehyde 3-phosphate + L-glutamine = pyridoxal 5'-phosphate + L-glutamate + phosphate + 3 H2O + H(+) [RHEA:31507]
Member: pyridoxal 5'-phosphate synthase (glutamine hydrolyzing) (EC 4.3.3.6); glutaminase (EC 3.5.1.2). Genes: pdxT (KSF_036070, A0A8J3IL81)
  aldehydo-D-ribose 5-phosphate + D-glyceraldehyde 3-phosphate + L-glutamine = pyridoxal 5'-phosphate + L-glutamate + phosphate + 3 H2O + H(+) [RHEA:31507]
  L-glutamine + H2O = L-glutamate + NH4(+) [RHEA:15889]
